Organism: Rattus norvegicus (translated from human by orthology)

Regulation collected from pathway and interaction resources:
1. A0A0G2JSI8 regulates transcription of [this gene product] [HTRIdb; PMID 20610535]
2. Binding partners, no direction known: Ncoa5 [BioGRID, HINT, HPRD; PMID 15073177, 33961781]; Sh3glb1 [HINT, HuRI, Lit-BM-17; PMID 21252234]

Target: Htatip2
Identifier: A0A0G2QC15